Pathway: Acarbose and validamycin biosynthesis - Halothece sp. PCC 7418
KEGG pathway hao00525
Organism: Halothece sp. PCC 7418 (Prokaryotes > Bacteria > Cyanobacteriota > Halothece)
Projected from a reference pathway through KEGG orthologs, so not all of it need apply to this organism.
Class: Metabolism > Biosynthesis of other secondary metabolites

Reactions
  D-Glucose 1-phosphate => dTDP-glucose. dTTP + D-Glucose 1-phosphate <=> Diphosphate + dTDP-glucose (R02328, EC 2.7.7.24). Catalysed by glucose-1-phosphate thymidylyltransferase: PCC7418_0376, PCC7418_3294.
  dTDP-glucose => dTDP-4-oxo-6-deoxy-D-glucose. dTDP-glucose <=> dTDP-4-oxo-6-deoxy-D-glucose + H2O (R06513, EC 4.2.1.46). Catalysed by dTDP-glucose 4,6-dehydratase: PCC7418_1369.
